Organism: Paenibacillus taihuensis. Proteins placed by automatic annotation (unreviewed entries).

Sub-pathway: L-alanine and anthranilate from L-kynurenine
Step 1 of 1: kynureninase (EC 3.7.1.3). Genes: kynU (A8990_106152, A0A3D9SBK5)
  3-hydroxy-L-kynurenine + H2O = 3-hydroxyanthranilate + L-alanine + H(+) [RHEA:25143]
  L-kynurenine + H2O = anthranilate + L-alanine + H(+) [RHEA:16813]

Pathway: L-kynurenine degradation (amino-acid degradation) in Paenibacillus taihuensis.
